A KEGG organism pathway
Organism: Bactrocera oleae (olive fruit fly) (Eukaryotes > Animals > Insects > Diptera)
Projected from a reference pathway through KEGG orthologs, so not all of it need apply to this organism.

## Reaction sequence 1
1) GTP => Formamidopyrimidine nucleoside triphosphate. GTP + H2O <=> Formamidopyrimidine nucleoside triphosphate (R00428, EC 3.5.4.16). Catalysed by GTP cyclohydrolase IA: Pu (106618304).
2) Formamidopyrimidine nucleoside triphosphate => 2,5-Diaminopyrimidine nucleoside triphosphate. Formamidopyrimidine nucleoside triphosphate + H2O <=> 2,5-Diaminopyrimidine nucleoside triphosphate + Formate (R05046, EC 3.5.4.16). Catalysed by GTP cyclohydrolase IA: Pu.
3) 2,5-Diaminopyrimidine nucleoside triphosphate <=> 2,5-Diamino-6-(5'-triphosphoryl-3',4'-trihydroxy-2'-oxopentyl)-amino-4-oxopyrimidine (R05048, EC 3.5.4.16). Catalysed by GTP cyclohydrolase IA: Pu.
4) 2,5-Diamino-6-(5'-triphosphoryl-3',4'-trihydroxy-2'-oxopentyl)-amino-4-oxopyrimidine => 7,8-Dihydroneopterin 3'-triphosphate. 7,8-Dihydroneopterin 3'-triphosphate + H2O <=> 2,5-Diamino-6-(5'-triphosphoryl-3',4'-trihydroxy-2'-oxopentyl)-amino-4-oxopyrimidine (R04639, EC 3.5.4.16). Catalysed by GTP cyclohydrolase IA: Pu.
5) 7,8-Dihydroneopterin 3'-triphosphate => 6-Pyruvoyltetrahydropterin. 7,8-Dihydroneopterin 3'-triphosphate <=> 6-Pyruvoyltetrahydropterin + Triphosphate (R04286, EC 4.2.3.12). Catalysed by 6-pyruvoyltetrahydropterin/6-carboxytetrahydropterin synthase: pr (106616778).
6) 6-Pyruvoyltetrahydropterin => Tetrahydrobiopterin. Tetrahydrobiopterin + 2 NADP+ <=> 6-Pyruvoyltetrahydropterin + 2 NADPH + 2 H+ (R08208, EC 1.1.1.153). Catalysed by sepiapterin reductase: Sptr (106623747), 106625735.

## Reaction sequence 2 (genes listed for only part of it)
1) GTP => Formamidopyrimidine nucleoside triphosphate. Reaction R00428 (Pu), as in step 1 of reaction sequence 1.
2) Formamidopyrimidine nucleoside triphosphate => 2,5-Diaminopyrimidine nucleoside triphosphate. Reaction R05046 (Pu), as in step 2 of reaction sequence 1.
3) 2,5-Diaminopyrimidine nucleoside triphosphate => 2,5-Diamino-6-(5'-triphosphoryl-3',4'-trihydroxy-2'-oxopentyl)-amino-4-oxopyrimidine. Reaction R05048 (Pu), as in step 3 of reaction sequence 1.
4) 2,5-Diamino-6-(5'-triphosphoryl-3',4'-trihydroxy-2'-oxopentyl)-amino-4-oxopyrimidine => 7,8-Dihydroneopterin 3'-triphosphate. Reaction R04639 (Pu), as in step 4 of reaction sequence 1.
5) 7,8-Dihydroneopterin 3'-triphosphate => Dihydroneopterin phosphate. Reaction R04638. No gene is listed for this step.
6) Dihydroneopterin phosphate => 7,8-Dihydroneopterin. Reaction R04621. No gene is listed for this step.
  Alternative to steps 5-6: 7,8-Dihydroneopterin 3'-triphosphate => 7,8-Dihydroneopterin. 7,8-Dihydroneopterin 3'-triphosphate + 3 H2O <=> 7,8-Dihydroneopterin + 3 Orthophosphate (R04620, EC 3.1.3.1). Catalysed by alkaline phosphatase: Alp13 (106617294), phu (106618086), 106619165, 106619170, 106619172, Alp4 (106619202), Alp10 (106619336), 106619337, Alp12 (106619446), 106623634, 106623635, Alp6 (106626063).
7) 7,8-Dihydroneopterin => 6-(Hydroxymethyl)-7,8-dihydropterin. Reaction R03504. No gene is listed for this step.
8) 6-(Hydroxymethyl)-7,8-dihydropterin => 6-Hydroxymethyl-7,8-dihydropterin diphosphate. Reaction R03503. No gene is listed for this step.
9) From the product of step 7: 6-(Hydroxymethyl)-7,8-dihydropterin => Dihydropteroate. Reaction R03066. No gene is listed for this step.
10) From the product of step 8: 6-Hydroxymethyl-7,8-dihydropterin diphosphate => Dihydropteroate. Reaction R03067. No gene is listed for this step.
11) Dihydropteroate => Dihydrofolate. ATP + Dihydropteroate + L-Glutamate <=> ADP + Orthophosphate + Dihydrofolate (R02237, EC 6.3.2.17). Catalysed by folylpolyglutamate synthase: Fpgs1 (106615095).
12) Dihydrofolate <=> Tetrahydrofolate. Tetrahydrofolate + NAD+ <=> Dihydrofolate + NADH + H+ (R00936, EC 1.5.1.3). Catalysed by dihydrofolate reductase: 106615933, 106617404. Alternatively: Tetrahydrofolate + NADP+ <=> Dihydrofolate + NADPH + H+ (R00939, EC 1.5.1.3). Catalysed by dihydrofolate reductase: 106615933, 106617404.

## Reaction sequence 3 (genes listed for only part of it)
1) GTP => (8S)-3',8-Cyclo-7,8-dihydroguanosine 5'-triphosphate. GTP + S-Adenosyl-L-methionine + Reduced acceptor <=> (8S)-3',8-Cyclo-7,8-dihydroguanosine 5'-triphosphate + 5'-Deoxyadenosine + L-Methionine + Acceptor (R09394, EC 4.1.99.22). Catalysed by GTP 3',8-cyclase / cyclic pyranopterin monophosphate synthase: Mocs1 (106618189).
2) (8S)-3',8-Cyclo-7,8-dihydroguanosine 5'-triphosphate => Precursor Z. (8S)-3',8-Cyclo-7,8-dihydroguanosine 5'-triphosphate + H2O <=> Precursor Z + Diphosphate (R11372, EC 4.6.1.17). Catalysed by GTP 3',8-cyclase / cyclic pyranopterin monophosphate synthase: Mocs1.
3) Precursor Z => Molybdopterin. Reaction R09395. No gene is listed for this step.
4) Molybdopterin => Adenylated molybdopterin. ATP + Molybdopterin <=> Diphosphate + Adenylated molybdopterin (R09726, EC 2.7.7.75). Catalysed by gephyrin: cin (106619222).
5) Adenylated molybdopterin => Molybdoenzyme molybdenum cofactor. Adenylated molybdopterin + Molybdate <=> Molybdoenzyme molybdenum cofactor + AMP + H2O (R09735, EC 2.10.1.1). Catalysed by gephyrin: cin.

## Further reactions
  7,8-Dihydroneopterin 3'-triphosphate => 6-Carboxy-5,6,7,8-tetrahydropterin. 7,8-Dihydroneopterin 3'-triphosphate + H2O <=> 6-Carboxy-5,6,7,8-tetrahydropterin + Acetaldehyde + Triphosphate (R09959, EC 4.1.2.50). Catalysed by 6-pyruvoyltetrahydropterin/6-carboxytetrahydropterin synthase: pr.
  Dihydrofolate <=> Folate. Dihydrofolate + NAD+ <=> Folate + NADH + H+ (R02235, EC 1.5.1.3). Catalysed by dihydrofolate reductase: 106615933, 106617404.
  Folate => Tetrahydrofolate. Tetrahydrofolate + 2 NAD+ <=> Folate + 2 NADH + 2 H+ (R00937, EC 1.5.1.3). Catalysed by dihydrofolate reductase: 106615933, 106617404.
  Tetrahydrofolate <=> THF-L-glutamate. ATP + Tetrahydrofolate + L-Glutamate <=> ADP + Orthophosphate + THF-L-glutamate (R00942, EC 6.3.2.17). Catalysed by folylpolyglutamate synthase: Fpgs1.
  Folate => Tetrahydrofolate. Tetrahydrofolate + 2 NADP+ <=> Folate + 2 NADPH + 2 H+ (R00940, EC 1.5.1.3). Catalysed by dihydrofolate reductase: 106615933, 106617404.
  Dihydrofolate <=> Folate. Dihydrofolate + NADP+ <=> Folate + NADPH + H+ (R02236, EC 1.5.1.3). Catalysed by dihydrofolate reductase: 106615933, 106617404.
  6-Pyruvoyltetrahydropterin => 6-Lactoyl-5,6,7,8-tetrahydropterin. 6-Lactoyl-5,6,7,8-tetrahydropterin + NADP+ <=> 6-Pyruvoyltetrahydropterin + NADPH + H+ (R04285, EC 1.1.1.21). Catalysed by aldehyde reductase: 106615406, 106619686, 106619687, 106619689, 118680544.
  6-Lactoyl-5,6,7,8-tetrahydropterin => Tetrahydrobiopterin. Tetrahydrobiopterin + NADP+ <=> 6-Lactoyl-5,6,7,8-tetrahydropterin + NADPH + H+ (R01813, EC 1.1.1.153). Catalysed by sepiapterin reductase: Sptr, 106625735.
  Tetrahydrobiopterin => 4a-Hydroxytetrahydrobiopterin. L-Phenylalanine + Tetrahydrobiopterin + Oxygen <=> L-Tyrosine + 4a-Hydroxytetrahydrobiopterin (R07211, EC 1.14.16.1). Catalysed by phenylalanine-4-hydroxylase: Hn (106621713).
  4a-Hydroxytetrahydrobiopterin => Dihydrobiopterin. 4a-Hydroxytetrahydrobiopterin <=> Dihydrobiopterin + H2O (R04734, EC 4.2.1.96). Catalysed by 4a-hydroxytetrahydrobiopterin dehydratase: Pcd (106626310).
  Dihydrobiopterin <=> Tetrahydrobiopterin. Dihydrobiopterin + NADH + H+ <=> Tetrahydrobiopterin + NAD+ (R01793, EC 1.5.1.34). Catalysed by dihydropteridine reductase: Dhpr (106614124).
  Tetrahydrobiopterin => 4a-Hydroxytetrahydrobiopterin. L-Tyrosine + Tetrahydrobiopterin + Oxygen <=> 3,4-Dihydroxy-L-phenylalanine + 4a-Hydroxytetrahydrobiopterin (R07212, EC 1.14.16.2). Catalysed by tyrosine 3-monooxygenase: ple (106624120).
  Tetrahydrobiopterin => 4a-Hydroxytetrahydrobiopterin. L-Tryptophan + Tetrahydrobiopterin + Oxygen <=> 5-Hydroxy-L-tryptophan + 4a-Hydroxytetrahydrobiopterin (R07213, EC 1.14.16.4). Catalysed by tryptophan 5-monooxygenase: Trhn (106622704).
  Dihydrobiopterin <=> Tetrahydrobiopterin. Dihydrobiopterin + NADPH + H+ <=> Tetrahydrobiopterin + NADP+ (R01794, EC 1.5.1.34). Catalysed by dihydropteridine reductase: Dhpr.
  7,8-Dihydrobiopterin => Tetrahydrobiopterin. Tetrahydrobiopterin + NADP+ <=> 7,8-Dihydrobiopterin + NADPH + H+ (R11765, EC 1.5.1.3). Catalysed by dihydrofolate reductase: 106615933, 106617404.
  Sepiapterin => 7,8-Dihydrobiopterin. 7,8-Dihydrobiopterin + NADP+ <=> Sepiapterin + NADPH + H+ (R02975, EC 1.1.1.153). Catalysed by sepiapterin reductase: Sptr, 106625735.
  6-Pyruvoyltetrahydropterin => 6-(1'-Hydroxy-2'-oxopropyl)-tetrahydropterin. 6-(1'-Hydroxy-2'-oxopropyl)-tetrahydropterin + NADP+ <=> 6-Pyruvoyltetrahydropterin + NADPH + H+ (R11763, EC 1.1.1.153). Catalysed by sepiapterin reductase: Sptr, 106625735.
  6-(1'-Hydroxy-2'-oxopropyl)-tetrahydropterin => Tetrahydrobiopterin. Tetrahydrobiopterin + NADP+ <=> 6-(1'-Hydroxy-2'-oxopropyl)-tetrahydropterin + NADPH + H+ (R11764, EC 1.1.1.21). Catalysed by aldehyde reductase: 106615406, 106619686, 106619687, 106619689, 118680544.
  Molybdoenzyme molybdenum cofactor => Thio-molybdenum cofactor. Molybdoenzyme molybdenum cofactor + L-Cysteine + Reduced acceptor + H+ <=> Thio-molybdenum cofactor + L-Alanine + H2O + Acceptor (R11583, EC 2.8.1.9). Catalysed by molybdenum cofactor sulfurtransferase: mal (106621143).
  THF-polyglutamate <=> THF-polyglutamate. ATP + THF-polyglutamate(n) + L-Glutamate <=> ADP + Orthophosphate + THF-polyglutamate(n+1) (R04241, EC 6.3.2.17). Catalysed by folylpolyglutamate synthase: Fpgs1.
  THF-polyglutamate => Tetrahydrofolate. THF-polyglutamate + (n-1) H2O <=> Tetrahydrofolate + (n-1) L-Glutamate (R04242, EC 3.4.19.9). Catalysed by gamma-glutamyl hydrolase: l(3)72Dp (106616995).

The pathway described above: Folate biosynthesis - Bactrocera oleae (olive fruit fly)
KEGG pathway bod00790
Class: Metabolism > Metabolism of cofactors and vitamins

## Modules complete in this genome
  Tetrahydrobiopterin biosynthesis, GTP => BH4 (M00842)
